Organism: Sisymbrium irio
Source: PlantRegMap
Method: promoter scan with the factor's binding motif, no further support

Genes with the motif in their promoter (839):
676695154, 676695458, 676695498, 676696222, 676696284, 676696390, 676696806, 676696836, 676697222, 676697284, 676697326, 676697458, 676697808, 676698064, 676698148, 676698320, 676698380, 676698424, 676698476, 676698598, 676698842, 676698912, 676699046, 676699090, 676699166,
676699302, 676699444, 676699458, 676699542, 676699552, 676699554, 676699566, 676699570, 676699600, 676699642, 676699686, 676699774, 676699884, 676699990, 676700012, 676700154, 676700410, 676700412, 676700430, 676700462, 676700480, 676700540, 676700618, 676700708, 676700866,
676700884, 676700928, 676700954, 676701032, 676701034, 676701042, 676701088, 676701152, 676701212, 676701224, 676701452, 676701502, 676701552, 676701606, 676701642, 676701842, 676701860, 676701892, 676701928, 676702058, 676702162, 676702206, 676702232, 676702292, 676702300,
676702320, 676702456, 676702638, 676702690, 676702920, 676702984, 676702990, 676703008, 676703014, 676703076, 676703112, 676703170, 676703214, 676703350, 676703412, 676703436, 676703484, 676703530, 676703824, 676703960, 676704216, 676704218, 676704312, 676704314, 676704334,
676704506, 676704516, 676704582, 676704622, 676704690, 676704736, 676704866, 676704892, 676704912, 676704960, 676705352, 676705474, 676705506, 676705546, 676705586, 676705616, 676705694, 676705760, 676705898, 676706058, 676706082, 676706246, 676706346, 676706378, 676706412,
676706448, 676706536, 676706658, 676706696, 676706832, 676706926, 676706990, 676707052, 676707066, 676707068, 676707082, 676707226, 676707270, 676707298, 676707304, 676707378, 676707414, 676707476, 676707494, 676707752, 676707794, 676708010, 676708070, 676708120, 676708134,
676708472, 676708570, 676708626, 676708654, 676708660, 676708734, 676708922, 676709026, 676709138, 676709206, 676709320, 676709452, 676709476, 676710342, 676710402, 676710498, 676710824, 676711028, 676711086, 676711160, 676711166, 676711186, 676711208, 676711260, 676711278,
676711348, 676711432, 676711498, 676711752, 676711760, 676711842, 676711862, 676711986, 676711988, 676712220, 676712796, 676712844, 676712882, 676713004, 676713144, 676713222, 676713298, 676713326, 676713380, 676713624, 676713670, 676713672, 676713746, 676713770, 676713916,
676713932, 676714074, 676714260, 676714450, 676714640, 676714886, 676715018, 676715260, 676715434, 676715438, 676715628, 676715640, 676715650, 676715764, 676715792, 676715838, 676716030, 676716328, 676716330, 676716358, 676716430, 676716438, 676717034, 676717068, 676717070,
676717130, 676717138, 676717140, 676717160, 676717250, 676717494, 676717584, 676718148, 676718492, 676718508, 676718610, 676718828, 676718962, 676719134, 676719158, 676719206, 676719214, 676719292, 676719404, 676719458, 676719598, 676719600, 676719644, 676719798, 676719862,
676719954, 676720018, 676720216, 676720312, 676720338, 676720710, 676720848, 676720886, 676720972, 676720998, 676721300, 676721316, 676721510, 676722306, 676722464, 676722568, 676722620, 676722716, 676722830, 676722840, 676723314, 676723568, 676723618, 676723832, 676723876,
676724040, 676724184, 676724258, 676724260, 676724304, 676724400, 676724738, 676724776, 676724878, 676724902, 676724924, 676725026, 676725064, 676725098, 676725230, 676725412, 676725730, 676725880, 676726042, 676726314, 676726350, 676726366, 676726434, 676726584, 676726712,
676726726, 676727068, 676727168, 676727672, 676727712, 676727758, 676727826, 676727854, 676727930, 676728064, 676728432, 676728680, 676729342, 676729538, 676729720, 676729898, 676730202, 676730226, 676730374, 676730490, 676730496, 676730504, 676730566, 676730596, 676730710,
676730788, 676731338, 676731392, 676731434, 676731658, 676731678, 676731766, 676731774, 676731936, 676732200, 676732298, 676733052, 676733060, 676733196, 676733202, 676733272, 676733756, 676733758, 676733862, 676733888, 676734158, 676734198, 676734264, 676734340, 676734392,
676734418, 676734446, 676734562, 676734636, 676734970, 676734972, 676735156, 676735158, 676735326, 676735380, 676735384, 676735432, 676735470, 676735474, 676735634, 676735942, 676736012, 676736060, 676736168, 676736218, 676736324, 676736410, 676736454, 676736596, 676736724,
676736738, 676736846, 676736964, 676737220, 676737552, 676737566, 676737582, 676738324, 676738520, 676738918, 676739138, 676739140, 676739454, 676739460, 676739502, 676739830, 676740048, 676740182, 676740276, 676740302, 676740366, 676740386, 676740434, 676740560, 676740570,
676740982, 676740990, 676741114, 676741212, 676741360, 676741420, 676741620, 676741842, 676742408, 676742546, 676742556, 676742564, 676742626, 676742776, 676742842, 676743004, 676743184, 676743310, 676743374, 676743752, 676743980, 676744078, 676744410, 676744414, 676744552,
676744836, 676745054, 676745136, 676745348, 676745366, 676745516, 676745574, 676745608, 676745786, 676746248, 676746296, 676746300, 676746306, 676746308, 676746420, 676746794, 676746828, 676746880, 676746950, 676747010, 676747012, 676747020, 676747040, 676747042, 676747168,
676747328, 676747376, 676747440, 676747580, 676747700, 676747804, 676747834, 676748470, 676748724, 676748806, 676749100, 676749104, 676749330, 676749946, 676749982, 676750352, 676750354, 676750418, 676750552, 676750668, 676750782, 676750784, 676750786, 676750830, 676750880,
676751492, 676751646, 676751816, 676751826, 676752004, 676752448, 676752526, 676753048, 676753052, 676753112, 676753262, 676753638, 676753862, 676753884, 676754060, 676754100, 676754102, 676754178, 676754202, 676754606, 676754800, 676754972, 676755002, 676755010, 676755450,
676755824, 676756308, 676756336, 676756368, 676756454, 676756510, 676756520, 676756592, 676756604, 676756616, 676756620, 676756676, 676756718, 676756728, 676757646, 676758370, 676758378, 676758554, 676758568, 676758598, 676758604, 676758704, 676758734, 676758886, 676758888,
676759190, 676759234, 676759252, 676759316, 676759464, 676759502, 676759514, 676759944, 676759956, 676760214, 676760444, 676760458, 676760488, 676760632, 676760816, 676760964, 676760988, 676760990, 676761070, 676761310, 676761562, 676761780, 676761800, 676761872, 676761904,
676761930, 676761988, 676761994, 676762230, 676762280, 676762292, 676762416, 676762750, 676762776, 676762856, 676762864, 676763174, 676763456, 676763520, 676763526, 676763786, 676764166, 676764558, 676764560, 676764570, 676764576, 676764696, 676764750, 676764794, 676764802,
676764894, 676765322, 676765912, 676766056, 676766078, 676766238, 676766294, 676766468, 676766556, 676766632, 676766738, 676766818, 676766842, 676767158, 676767398, 676767408, 676767604, 676767846, 676768056, 676768188, 676768376, 676768392, 676768394, 676768406, 676768424,
676768490, 676768492, 676768502, 676768596, 676768676, 676768684, 676768716, 676768744, 676768966, 676769028, 676769068, 676769180, 676769592, 676769786, 676769904, 676769964, 676769966, 676769998, 676770042, 676770044, 676770118, 676770154, 676770194, 676770250, 676770256,
676770328, 676770346, 676770356, 676770422, 676770476, 676770712, 676770728, 676770742, 676770818, 676770862, 676770898, 676770984, 676771002, 676771198, 676771238, 676771240, 676771254, 676771256, 676771442, 676771582, 676771606, 676771622, 676771752, 676772486, 676772530,
676772636, 676772738, 676772806, 676773406, 676773658, 676773704, 676773752, 676774038, 676774086, 676774166, 676774222, 676774236, 676774352, 676774480, 676774490, 676774498, 676774828, 676774912, 676774986, 676775192, 676775236, 676775298, 676775302, 676775382, 676775384,
676775398, 676775410, 676775554, 676775686, 676776360, 676776390, 676776430, 676776590, 676776666, 676776746, 676776780, 676776802, 676776980, 676777088, 676777254, 676777334, 676777366, 676777596, 676777718, 676777722, 676777922, 676777926, 676778096, 676778120, 676778140,
676778386, 676778434, 676778436, 676778494, 676778524, 676778544, 676778546, 676778702, 676778740, 676778792, 676779010, 676779012, 676779126, 676779136, 676779334, 676779528, 676779618, 676779672, 676779814, 676779924, 676779932, 676779934, 676780014, 676780238, 676780558,
676780596, 676780670, 676780672, 676781082, 676781564, 676781636, 676781858, 676781872, 676781874, 676782546, 676782628, 676783172, 676783180, 676783190, 676783192, 676783292, 676783316, 676783392, 676783422, 676783478, 676783762, 676783776, 676783800, 676783802, 676783822,
676783840, 676783846, 676784092, 676784106, 676784204, 676784226, 676784306, 676784370, 676784610, 676784680, 676784912, 676784932, 676784964, 676785002, 676785056, 676785170, 676785348, 676785448, 676785806, 676785898, 676785906, 676785908, 676786412, 676786466, 676787000,
676787280, 676787366, 676787546, 676787630, 676787640, 676787728, 676787786, 676787828, 676788044, 676788478, 676788520, 676788566, 676788582, 676788636, 676788692, 676789656, 676789856, 676789872, 676789894, 676790282, 676790316, 676790336, 676790340, 676790580, 676790844,
676790916, 676790974, 676791258, 676791278, 676791676, 676791738, 676791740, 676791870, 676791914, 676791916, 676792094, 676792104, 676792138, 676792242, 676792366, 676792736, 676792844, 676793048, 676793342, 676793362, 676793396, 676793588, 676793590, 676793614, 676793626,
676793628, 676793838, 676793918, 676794132, 676794206, 676794268, 676794374, 676794458, 676794596, 676794660, 676794670, 676794674, 676794952, 676795012

Regulon: 676712270 targets
